Organism: Streptomyces lydicus. Proteins placed by automatic annotation (unreviewed entries).

Sub-pathway: D-glyceraldehyde 3-phosphate and glycerone phosphate from D-glucose
Step 2 of 4: glucose-6-phosphate isomerase (EC 5.3.1.9). Genes: pgi (SL103_09580, A0A1D7VWE5)
  alpha-D-glucose 6-phosphate = beta-D-fructose 6-phosphate [RHEA:11816]
Step 3 of 4: diphosphate--fructose-6-phosphate 1-phosphotransferase (EC 2.7.1.90). Genes: pfp (SL103_08670, A0A1D7VHQ7)
  beta-D-fructose 6-phosphate + diphosphate = beta-D-fructose 1,6-bisphosphate + phosphate + H(+) [RHEA:13613]
Step 3 of 4: 6-phosphofructokinase (EC 2.7.1.11). Genes: pfkA (SL103_20635, A0A1D7VNI6), pfkA (SL103_28805, A0A1D7VT81)
  beta-D-fructose 6-phosphate + ATP = beta-D-fructose 1,6-bisphosphate + ADP + H(+) [RHEA:16109]
Step 4 of 4: fructose-bisphosphate aldolase (EC 4.1.2.13). Genes: SL103_01075 (A0A1D7VE39)
  beta-D-fructose 1,6-bisphosphate = D-glyceraldehyde 3-phosphate + dihydroxyacetone phosphate [RHEA:14729]

Sub-pathway: D-glyceraldehyde 3-phosphate from glycerone phosphate
Step 1 of 1: triose-phosphate isomerase (EC 5.3.1.1). Genes: tpiA (SL103_09565, A0A1D7VWM2)
  D-glyceraldehyde 3-phosphate = dihydroxyacetone phosphate [RHEA:18585]

Sub-pathway: pyruvate from D-glyceraldehyde 3-phosphate
Step 2 of 5: phosphoglycerate kinase (EC 2.7.2.3). Genes: pgk (SL103_09560, A0A1D7VI71)
  (2R)-3-phosphoglycerate + ATP = (2R)-3-phospho-glyceroyl phosphate + ADP [RHEA:14801]
Step 3 of 5: phosphoglycerate mutase (2,3-diphosphoglycerate-dependent) (EC 5.4.2.11); phosphoglycerate mutase (2,3-diphosphoglycerate-independent) (EC 5.4.2.12). Genes: gpmA (SL103_32510, A0A1D7VV44)
  (2R)-2-phosphoglycerate = (2R)-3-phosphoglycerate [RHEA:15901]
Step 4 of 5: phosphopyruvate hydratase (EC 4.2.1.11). Genes: eno (SL103_03800, A0A1D7VFY6)
  (2R)-2-phosphoglycerate = phosphoenolpyruvate + H2O [RHEA:10164]
Step 5 of 5: pyruvate kinase (EC 2.7.1.40). Genes: SL103_09265 (A0A1D7VI21), SL103_28820 (A0A1D7VSJ9)
  pyruvate + ATP = phosphoenolpyruvate + ADP + H(+) [RHEA:18157]

Pathway: glycolysis (carbohydrate degradation) in Streptomyces lydicus.
